LPS core biosynthesis in Psychroflexus salarius

Class: Bacterial outer membrane biogenesis. Proteins placed by automatic annotation (unreviewed entries).

Member: lipid IVA 3-deoxy-D-manno-octulosonic acid transferase (EC 2.4.99.12). Genes: SAMN05444278_10867 (A0A1M4XC11)
  lipid IVA (E. coli) + CMP-3-deoxy-beta-D-manno-octulosonate = alpha-Kdo-(2->6)-lipid IVA (E. coli) + CMP + H(+) [RHEA:28066]
